A KEGG organism pathway
Organism: Candidatus Nitronauta litoralis (Prokaryotes > Bacteria > Nitrospinota > Nitronauta)
Projected from a reference pathway through KEGG orthologs, so not all of it need apply to this organism.
Only part of this genome's gene assignments is listed here.

## Reaction sequence 1
1) L-Aspartate => 4-Phospho-L-aspartate. ATP + L-Aspartate <=> ADP + 4-Phospho-L-aspartate (R00480, EC 2.7.2.4). Catalysed by aspartate kinase: G3M70_03900.
2) 4-Phospho-L-aspartate => L-Aspartate 4-semialdehyde. L-Aspartate 4-semialdehyde + Orthophosphate + NADP+ <=> 4-Phospho-L-aspartate + NADPH + H+ (R02291, EC 1.2.1.11). Catalysed by aspartate-semialdehyde dehydrogenase: G3M70_15560.
3) L-Aspartate 4-semialdehyde <=> L-Homoserine. L-Homoserine + NAD+ <=> L-Aspartate 4-semialdehyde + NADH + H+ (R01773, EC 1.1.1.3). Catalysed by homoserine dehydrogenase: G3M70_17350. Alternatively: L-Homoserine + NADP+ <=> L-Aspartate 4-semialdehyde + NADPH + H+ (R01775, EC 1.1.1.3). Catalysed by homoserine dehydrogenase: G3M70_17350.
4) L-Homoserine => O-Phospho-L-homoserine. ATP + L-Homoserine <=> ADP + O-Phospho-L-homoserine (R01771, EC 2.7.1.39). Catalysed by phosphoserine / homoserine phosphotransferase: thrH (G3M70_16310).
5) O-Phospho-L-homoserine => L-Threonine. O-Phospho-L-homoserine + H2O <=> L-Threonine + Orthophosphate (R01466, EC 4.2.3.1). Catalysed by threonine synthase: G3M70_13910, thrC (G3M70_17345).

## Reaction sequence 2
1) L-Aspartate => 4-Phospho-L-aspartate. Reaction R00480 (G3M70_03900), as in step 1 of reaction sequence 1.
2) 4-Phospho-L-aspartate => L-Aspartate 4-semialdehyde. Reaction R02291 (G3M70_15560), as in step 2 of reaction sequence 1.
3) L-Aspartate 4-semialdehyde => L-2,4-Diaminobutanoate. L-Glutamate + L-Aspartate 4-semialdehyde <=> 2-Oxoglutarate + L-2,4-Diaminobutanoate (R06977, EC 2.6.1.76). Catalysed by diaminobutyrate-2-oxoglutarate transaminase: ectB (G3M70_03600).
4) L-2,4-Diaminobutanoate => N(gamma)-Acetyldiaminobutyrate. L-2,4-Diaminobutanoate + Acetyl-CoA <=> N(gamma)-Acetyldiaminobutyrate + CoA (R06978, EC 2.3.1.178). Catalysed by L-2,4-diaminobutyric acid acetyltransferase: ectA (G3M70_03605).
5) N(gamma)-Acetyldiaminobutyrate => Ectoine. N(gamma)-Acetyldiaminobutyrate <=> H2O + Ectoine (R06979, EC 4.2.1.108). Catalysed by L-ectoine synthase: G3M70_03595.

## Reaction sequence 3
1) Glycine + Lipoylprotein <=> [Protein]-S8-aminomethyldihydrolipoyllysine + CO2 (R03425, EC 1.4.4.2). Catalysed by glycine cleavage system P protein (glycine dehydrogenase) subunit 1: G3M70_10290; glycine cleavage system P protein (glycine dehydrogenase) subunit 2: G3M70_12815.
2) [Protein]-S8-aminomethyldihydrolipoyllysine + Tetrahydrofolate <=> Dihydrolipoylprotein + 5,10-Methylenetetrahydrofolate + Ammonia (R04125, EC 2.1.2.10). Catalysed by glycine cleavage system T protein (aminomethyltransferase): gcvT (G3M70_10280).
3) Dihydrolipoylprotein => Lipoylprotein. Dihydrolipoylprotein + NAD+ <=> Lipoylprotein + NADH + H+ (R03815, EC 1.8.1.4). Catalysed by dihydrolipoyl dehydrogenase: lpdA (G3M70_15785), G3M70_16790.
4) From the substrate of step 2: Glycine + Tetrahydrofolate => Ammonia + 5,10-Methylenetetrahydrofolate. Glycine + Tetrahydrofolate + NAD+ <=> 5,10-Methylenetetrahydrofolate + Ammonia + CO2 + NADH + H+ (R01221, EC 1.4.1.27). Catalysed by glycine cleavage system P protein (glycine dehydrogenase) subunit 1: G3M70_10290; glycine cleavage system P protein (glycine dehydrogenase) subunit 2: G3M70_12815; dihydrolipoyl dehydrogenase: lpdA, G3M70_16790; glycine cleavage system T protein (aminomethyltransferase): gcvT; glycine cleavage system H protein: gcvH (G3M70_10285).

## Reaction sequence 4 (genes listed for only part of it)
1) 3-Phospho-D-glycerate <=> 3-Phosphonooxypyruvate. 3-Phospho-D-glycerate + NAD+ <=> 3-Phosphonooxypyruvate + NADH + H+ (R01513, EC 1.1.1.95). Catalysed by D-3-phosphoglycerate dehydrogenase / 2-oxoglutarate reductase: G3M70_03120.
2) 3-Phosphonooxypyruvate <=> O-Phospho-L-serine. Reaction R04173.
3) O-Phospho-L-serine => L-Serine. O-Phospho-L-serine + H2O <=> L-Serine + Orthophosphate (R00582, EC 3.1.3.3). Catalysed by phosphoserine phosphatase: serB (G3M70_16955); phosphoserine / homoserine phosphotransferase: thrH.

## Further reactions
  Glycine <=> L-Serine. 5,10-Methylenetetrahydrofolate + Glycine + H2O <=> Tetrahydrofolate + L-Serine (R00945, EC 2.1.2.1). Catalysed by glycine hydroxymethyltransferase: G3M70_16550.
  Ectoine => 5-Hydroxyectoine. Ectoine + 2-Oxoglutarate + Oxygen <=> 5-Hydroxyectoine + Succinate + CO2 (R08050, EC 1.14.11.55). Catalysed by ectoine hydroxylase: thpD (G3M70_03590).
  L-Threonine <=> Glycine. L-Threonine <=> Glycine + Acetaldehyde (R00751, EC 4.1.2.48). Catalysed by threonine aldolase: ltaE (G3M70_12870).
  Glycine <=> L-2-Amino-3-oxobutanoic acid. Acetyl-CoA + Glycine <=> CoA + L-2-Amino-3-oxobutanoic acid (R00371, EC 2.3.1.29). Catalysed by glycine C-acetyltransferase: kbl (G3M70_06735).
  Glycine <=> L-Allothreonine. L-Allothreonine <=> Glycine + Acetaldehyde (R06171, EC 4.1.2.48). Catalysed by threonine aldolase: ltaE.
  L-Threonine => L-2-Amino-3-oxobutanoic acid. L-Threonine + NAD+ <=> L-2-Amino-3-oxobutanoic acid + NADH + H+ (R01465, EC 1.1.1.103). Catalysed by threonine 3-dehydrogenase: G3M70_06730.
  L-Serine => Phosphatidylserine. CDP-diacylglycerol + L-Serine <=> CMP + Phosphatidylserine (R01800, EC 2.7.8.8). Catalysed by CDP-diacylglycerol---serine O-phosphatidyltransferase: pssA (G3M70_15220).
  L-Serine => L-Tryptophan. L-Serine + Indoleglycerol phosphate <=> L-Tryptophan + D-Glyceraldehyde 3-phosphate + H2O (R02722, EC 4.2.1.20). Catalysed by tryptophan synthase alpha chain: G3M70_15455; tryptophan synthase beta chain: trpB (G3M70_15450).
  2-Phospho-D-glycerate <=> 3-Phospho-D-glycerate (R01518, EC 5.4.2.11, 5.4.2.12). Catalysed by 2,3-bisphosphoglycerate-dependent phosphoglycerate mutase: gpmA (G3M70_02980); 2,3-bisphosphoglycerate-independent phosphoglycerate mutase: G3M70_03905.

The pathway described above: Glycine, serine and threonine metabolism - Candidatus Nitronauta litoralis
KEGG pathway nli00260
Class: Metabolism > Amino acid metabolism

Serine is derived from 3-phospho-D-glycerate, an intermediate of glycolysis, and glycine is derived from serine. Threonine is an essential amino acid, which animals cannot synthesize. In bacteria and plants, threonine is derived from aspartate.

## Modules complete in this genome
  Ectoine biosynthesis, aspartate => ectoine (M00033)
  Threonine biosynthesis, aspartate => homoserine => threonine (M00018)
  Glycine cleavage system (M00621)
